Purine nucleoside salvage in Mycolicibacterium thermoresistibile ATCC 19527

Class: Purine metabolism. Proteins placed by automatic annotation (unreviewed entries).

Member: purine-nucleoside phosphorylase (EC 2.4.2.1). Genes: KEK_00960 (G7CB50)
  a purine 2'-deoxy-D-ribonucleoside + phosphate = a purine nucleobase + 2-deoxy-alpha-D-ribose 1-phosphate [RHEA:36431]
